Siroheme biosynthesis in Aliarcobacter butzleri RM4018

Class: Porphyrin-containing compound metabolism. Proteins placed by automatic annotation (unreviewed entries).

Other members. Genes: cysG (Abu_0365, A8ERR6)
